Organism: Teichococcus rhizosphaerae. Proteins placed by automatic annotation (unreviewed entries).

Sub-pathway: L-homocysteine from S-adenosyl-L-homocysteine
Step 1 of 1: adenosylhomocysteinase (EC 3.13.2.1). Genes: ahcY (CR162_11495, A0A2C7ACG7)
  S-adenosyl-L-homocysteine + H2O = L-homocysteine + adenosine [RHEA:21708]

Pathway: L-homocysteine biosynthesis (amino-acid biosynthesis) in Teichococcus rhizosphaerae.
